LOC106324989 targets
Brassica oleracea, PlantRegMap

Product: probable WRKY transcription factor 26
Method: promoter motif matches that lie in conserved elements or pass the FunTFBS conservation filter

Targets with a functional binding site (FunTFBS) (80):
LOC106292336, LOC106292740, LOC106293456, LOC106294347, LOC106295354, LOC106296217, LOC106296824, LOC106298871, LOC106299165, LOC106301283, LOC106302015, LOC106302957, LOC106303129, LOC106304721, LOC106305036, LOC106305278, LOC106305831, LOC106307303, LOC106308953, LOC106309372, LOC106309450, LOC106309455, LOC106310022, LOC106310241, LOC106310298,
LOC106310522, LOC106310828, LOC106310928, LOC106311667, LOC106311879, LOC106312759, LOC106312790, LOC106313391, LOC106313392, LOC106313849, LOC106314315, LOC106314600, LOC106314654, LOC106315731, LOC106318850, LOC106319406, LOC106320667, LOC106322457, LOC106322640, LOC106322997, LOC106323976, LOC106324973, LOC106325435, LOC106325914, LOC106326228,
LOC106326299, LOC106326598, LOC106326738, LOC106326759, LOC106327086, LOC106327183, LOC106327188, LOC106327796, LOC106331653, LOC106332720, LOC106333910, LOC106334465, LOC106334476, LOC106335210, LOC106335230, LOC106335312, LOC106336627, LOC106336819, LOC106337003, LOC106337237, LOC106338664, LOC106339861, LOC106339956, LOC106340231, LOC106341215,
LOC106341521, LOC106342564, LOC106342986, TRNAG-UCC, TRNAT-UGU

Targets with a motif in a conserved element (292):
atp1 cob LOC106292211 LOC106292406 LOC106292793 LOC106293611 LOC106293774 LOC106293808 LOC106294090 LOC106294095 LOC106294384 LOC106295211 LOC106295323 LOC106295619 LOC106296367 LOC106296875 LOC106297908 LOC106297924 LOC106297956 LOC106298217 LOC106298330 LOC106298521 LOC106298525 LOC106298654 LOC106298826
LOC106298834 LOC106299034 LOC106299316 LOC106300041 LOC106300516 LOC106300578 LOC106300810 LOC106300894 LOC106300963 LOC106301111 LOC106301116 LOC106301403 LOC106301491 LOC106301599 LOC106301613 LOC106301760 LOC106301852 LOC106301901 LOC106302270 LOC106302530 LOC106302664 LOC106303832 LOC106303869 LOC106304192 LOC106304485
LOC106304499 LOC106304582 LOC106305176 LOC106305201 LOC106305336 LOC106305341 LOC106305536 LOC106305637 LOC106305709 LOC106305730 LOC106305989 LOC106306017 LOC106306191 LOC106306373 LOC106306414 LOC106306504 LOC106306668 LOC106306684 LOC106306687 LOC106306880 LOC106307043 LOC106307093 LOC106307129 LOC106307203 LOC106307789
LOC106307853 LOC106307877 LOC106307878 LOC106308067 LOC106308755 LOC106308954 LOC106309968 LOC106309989 LOC106310028 LOC106310290 LOC106310366 LOC106310477 LOC106310585 LOC106310654 LOC106310667 LOC106310676 LOC106310735 LOC106310787 LOC106310807 LOC106311053 LOC106311371 LOC106311606 LOC106311729 LOC106311853 LOC106311937
LOC106312222 LOC106312302 LOC106312406 LOC106312515 LOC106312561 LOC106312596 LOC106312604 LOC106313405 LOC106313439 LOC106313469 LOC106313487 LOC106313670 LOC106313913 LOC106313997 LOC106314072 LOC106314192 LOC106314557 LOC106314686 LOC106314699 LOC106315366 LOC106315550 LOC106315647 LOC106316030 LOC106316269 LOC106316387
LOC106316436 LOC106316671 LOC106316756 LOC106316990 LOC106317047 LOC106317320 LOC106317493 LOC106317812 LOC106317823 LOC106318062 LOC106318283 LOC106318393 LOC106318460 LOC106318924 LOC106319053 LOC106319321 LOC106319597 LOC106319680 LOC106319970 LOC106320105 LOC106320327 LOC106320914 LOC106321027 LOC106321076 LOC106322418
LOC106322465 LOC106322979 LOC106323456 LOC106323498 LOC106323549 LOC106323836 LOC106324256 LOC106324312 LOC106324542 LOC106324793 LOC106324870 LOC106324964 LOC106325174 LOC106325285 LOC106325321 LOC106325402 LOC106325407 LOC106325466 LOC106325542 LOC106325568 LOC106325872 LOC106326112 LOC106326268 LOC106326356 LOC106326360
LOC106326443 LOC106326454 LOC106327090 LOC106327209 LOC106327302 LOC106327382 LOC106327440 LOC106327456 LOC106327476 LOC106327648 LOC106327660 LOC106327734 LOC106327735 LOC106327839 LOC106328014 LOC106328049 LOC106328291 LOC106328641 LOC106328866 LOC106329088 LOC106329223 LOC106329288 LOC106329337 LOC106329363 LOC106329468
LOC106329470 LOC106329491 LOC106329624 LOC106329854 LOC106330044 LOC106330117 LOC106330295 LOC106330623 LOC106331269 LOC106331350 LOC106331432 LOC106331519 LOC106331755 LOC106331843 LOC106331935 LOC106332148 LOC106332384 LOC106332699 LOC106332746 LOC106332935 LOC106333022 LOC106333061 LOC106333174 LOC106333175 LOC106333296
LOC106333360 LOC106333411 LOC106333544 LOC106333662 LOC106333761 LOC106333779 LOC106333861 LOC106333976 LOC106334083 LOC106334101 LOC106334261 LOC106334544 LOC106334846 LOC106335389 LOC106335562 LOC106335607 LOC106335742 LOC106335973 LOC106336077 LOC106336160 LOC106336216 LOC106337195 LOC106338014 LOC106338564 LOC106338723
LOC106339058 LOC106339105 LOC106339220 LOC106339226 LOC106339400 LOC106339967 LOC106339986 LOC106340127 LOC106340229 LOC106340401 LOC106340471 LOC106340518 LOC106340580 LOC106340738 LOC106340924 LOC106340950 LOC106341607 LOC106341679 LOC106341800 LOC106341911 LOC106341914 LOC106342497 LOC106343017 LOC106343097 LOC106343286
LOC106343299 LOC106343334 LOC106343506 LOC106343664 LOC106343709 LOC106343717 LOC106343903 LOC106343967 LOC106343993 LOC106344279 LOC106344285 LOC106344551 LOC106344982 TRNAA-AGC TRNAF-GAA TRNAP-UGG TRNAR-CCU
